Biotin biosynthesis in Bacteroides faecichinchillae

Class: Cofactor biosynthesis. Proteins placed by automatic annotation (unreviewed entries).

Sub-pathway: biotin from 7,8-diaminononanoate
Step 1 of 2: dethiobiotin synthase (EC 6.3.3.3). Genes: bioD (SAMN05444349_10970, A0A1M4Y019)
  (7R,8S)-7,8-diammoniononanoate + CO2 + ATP = (4R,5S)-dethiobiotin + ADP + phosphate + 3 H(+) [RHEA:15805]
  (7R,8S)-8-amino-7-(carboxyamino)nonanoate + ATP = (4R,5S)-dethiobiotin + ADP + phosphate + H(+) [RHEA:63684]
Step 2 of 2: biotin synthase (EC 2.8.1.6); adenosylmethionine--8-amino-7-oxononanoate transaminase (EC 2.6.1.62). Genes: bioB (SAMN05444349_10974, A0A1M4Y1F3)
  (4R,5S)-dethiobiotin + (sulfur carrier)-SH + 2 reduced [2Fe-2S]-[ferredoxin] + 2 S-adenosyl-L-methionine = (sulfur carrier)-H + biotin + 2 5'-deoxyadenosine + 2 L-methionine + 2 oxidized [2Fe-2S]-[ferredoxin] [RHEA:22060]
  (8S)-8-amino-7-oxononanoate + S-adenosyl-L-methionine = S-adenosyl-4-methylsulfanyl-2-oxobutanoate + (7R,8S)-7,8-diammoniononanoate [RHEA:16861]

Not placed at a step:
Member: malonyl-[acyl-carrier protein] O-methyltransferase (EC 2.1.1.197). Genes: bioC (SAMN05444349_10971, A0A1M4Y0U1)
  malonyl-[ACP] + S-adenosyl-L-methionine = malonyl-[ACP] methyl ester + S-adenosyl-L-homocysteine [RHEA:17105]
